L-methionine biosynthesis via de novo pathway in Bartonella rochalimae ATCC BAA-1498

Class: Amino-acid biosynthesis. Proteins placed by automatic annotation (unreviewed entries).

Sub-pathway: L-homoserine from L-aspartate
Step 1 of 3: aspartate kinase (EC 2.7.2.4). Genes: O99_00561 (E6YMT4)
  L-aspartate + ATP = 4-phospho-L-aspartate + ADP [RHEA:23776]
Step 2 of 3: aspartate-semialdehyde dehydrogenase (EC 1.2.1.11). Genes: asd (O99_01168, E6YL46)
  L-aspartate 4-semialdehyde + phosphate + NADP(+) = 4-phospho-L-aspartate + NADPH + H(+) [RHEA:24284]
